Path2Models BMID000000141291: Steroid biosynthesis
Organism: Canis familiaris
37 reactions and 20 genes.
The model assigns no subsystems; reactions are grouped by the KEGG pathway of their KEGG reaction, so a group may be only a fragment of its pathway. Arrows are two-way because the pipeline did not curate directions.

- 2 H(+) + 5-dehydroavenasterol <-> avenasterol in the intracellular. R07486 (EC 1.14.21.6, 1.3.3.-), encoded by SC5D.
- 5alpha-cholesta-7,24-dien-3beta-ol <-> zymosterol in the intracellular. delta8,24-Cholestadien-3beta-ol delta7-delta8-isomerase (EC 1.1.1.53, 5.3.3.1, 5.3.3.5), encoded by EBP.
- H(+) + zymosterol + NADPH <-> 5alpha-cholest-8-en-3beta-ol + NADP(+) in the intracellular. R07498 (EC 1.3.1.72), encoded by DHCR24.
- H(+) + NADPH + cholesta-5,7-dien-3beta-ol <-> cholesterol + NADP(+) in the intracellular. Cholesterol:NADP+ delta7-oxidoreductase (EC 1.3.1.21), encoded by DHCR7.
- H(+) + NADH(2-) + cholesta-5,7-dien-3beta-ol <-> cholesterol + NAD(+) in the intracellular. Cholesterol:NAD+ delta7-oxidoreductase (EC 1.3.1.21), encoded by DHCR7.
- H(+) + NADPH + desmosterol <-> cholesterol + NADP(+) in the intracellular. cholesterol:NADP+ Delta24-oxidoreductase (EC 1.3.1.72), encoded by DHCR24.
- H2O + cholesterol ester <-> cholesterol + fatty acid anion in the intracellular. cholesterol ester acylhydrolase (EC 3.1.1.13), encoded by LIPA or CEL.
- cholesterol + acyl-CoA <-> CoA + cholesterol ester in the intracellular. Acyl-CoA:cholesterol O-acyltransferase (EC 2.3.1.26), encoded by SOAT2 or SOAT1.
- 2 H2O + NADP(+) + cholesta-5,7-dien-3beta-ol <-> H(+) + dioxygen + NADPH + 5alpha-cholest-7-en-3beta-ol in the intracellular. 5alpha-cholest-7-en-3beta-ol, NADPH:oxygen 5-oxidoreductase (EC 1.14.21.6, 1.3.3.2), encoded by SC5D.
- 2 H2O + cholesta-5,7-dien-3beta-ol + NAD(+) <-> H(+) + NADH(2-) + dioxygen + 5alpha-cholest-7-en-3beta-ol in the intracellular. 5alpha-cholest-7-en-3beta-ol, NADH:oxygen 5-oxidoreductase (EC 1.14.21.6), encoded by SC5D.
- 5alpha-cholest-8-en-3beta-ol <-> 5alpha-cholest-7-en-3beta-ol in the intracellular. 5alpha-Cholest-7-en-3beta-ol delta7-delta8-isomerase (EC 5.3.3.5), encoded by EBP.
- H(+) + NADPH + 5alpha-cholesta-7,24-dien-3beta-ol <-> NADP(+) + 5alpha-cholest-7-en-3beta-ol in the intracellular. lanosterol D24-reductase (EC 1.3.1.72), encoded by DHCR24.
- H(+) + ergosta-5,7,24(28)-trien-3beta-ol + NADPH <-> NADP(+) + episterol in the intracellular. 5alpha-cholest-7-en-3beta-ol, NAD(P)H:oxygen 5-oxidoreductase (EC 1.14.21.6), encoded by SC5D.
- episterol <-> ergosta-5,7,24(28)-trien-3beta-ol in the intracellular. R07491 (EC 1.14.21.6), encoded by SC5D.
- ergosta-5,7,24(28)-trien-3beta-ol <-> 24-methylenecholesterol in the intracellular. R07492 (EC 1.3.1.21), encoded by DHCR7.
- H(+) + 24-methylenecholesterol + NADPH <-> campesterol + NADP(+) in the intracellular. R07493 (EC 1.3.1.72), encoded by DHCR24.
- H(+) + NADPH + 7-dehydrodesmosterol <-> NADP(+) + cholesta-5,7-dien-3beta-ol in the intracellular. R07507 (EC 1.3.1.72), encoded by DHCR24.
- H(+) + NADPH + 14-demethyllanosterol <-> NADP(+) + 4,4-dimethyl-5α-cholesta-8-en-3-β-ol in the intracellular. R07499 (EC 1.3.1.72), encoded by DHCR24.
- H(+) + isofucosterol + NADPH <-> sitosterol + NADP(+) in the intracellular. R07488 (EC 1.3.1.70, 1.3.1.72), encoded by DHCR24.
- 4 H2O + formate + 3 NADP(+) + 4α-methyl-5α-ergosta-8,14,24(28)-trien-3β-ol <-> 2 H(+) + obtusifoliol + 3 dioxygen + 3 NADPH in the intracellular. sterol,NADPH:oxygen oxidoreductase (14-methyl cleaving) (EC 1.14.13.70), encoded by CYP51A1.
- 4 H2O + 4α-carboxy-4β-methyl-5α-cholesta-8,24-dien-3β-ol + 3 NADP(+) <-> 2 H(+) + 3 dioxygen + 3 NADPH + 14-demethyllanosterol in the intracellular. R07509 (EC 1.14.13.72), encoded by MSMO1 or FAXDC2.
- H(+) + 4,4-dimethyl-5alpha-cholesta-8,14,24-trien-3beta-ol + NADPH <-> NADP(+) + 14-demethyllanosterol in the intracellular. 4,4-dimethyl-5a-cholesta-8,24-dien-3b-ol:NADP+ D14-oxidoreductase (EC 1.3.1.70), encoded by TM7SF2.
- H(+) + NADPH + 4α-methyl-5α-ergosta-8,14,24(28)-trien-3β-ol <-> NADP(+) + 4α-methyl-5α-ergosta-8,24-dien-3β-ol in the intracellular. R07483 (EC 1.3.1.70), encoded by TM7SF2.
- 24-methylidenelophenol <-> 4α-methyl-5α-ergosta-8,24-dien-3β-ol in the intracellular. R07484 (EC 5.3.3.5), encoded by EBP.
- CO(2) + 3-dehydro-4-methylzymosterol + NADPH <-> 4α-carboxy-4β-methyl-5α-cholesta-8,24-dien-3β-ol + NADP(+) in the intracellular. R07494 (EC 1.1.1.170), encoded by NSDHL.
- H(+) + lanosterol + NADPH <-> 24,25-dihydrolanosterol + NADP(+) in the intracellular. lanosterol delta24-reductase (EC 1.3.1.72), encoded by DHCR24.
- 2 H(+) + 3 dioxygen + lanosterol + 3 NADPH <-> 4,4-dimethyl-5alpha-cholesta-8,14,24-trien-3beta-ol + 4 H2O + formate + 3 NADP(+) in the intracellular. Lanosterol,NADPH:oxygen oxidoreductase (14-methyl cleaving) (EC 1.14.13.70), encoded by CYP51A1.
- H(+) + 3-dehydro-4-methylzymosterol + NADPH <-> 4alpha-methylzymosterol + NADP(+) in the intracellular. 4alpha-methylzymosterol:NADP+ 3-oxidoreductase (EC 1.1.1.270), encoded by HSD17B7.
- H2O + NADP(+) + calcidiol <-> H(+) + calciol + dioxygen + NADPH in the intracellular. R03611 (EC 1.14.13.13, 1.14.13.159), encoded by CYP2R1.
- H(+) + dioxygen + NADPH + calcidiol <-> calcitriol + H2O + NADP(+) in the intracellular. calcidiol,NADPH:oxygen oxidoreductase (1-hydroxylating) (EC 1.14.13.13), encoded by CYP27B1.
- H2O + calcitetrol + NADP(+) <-> H(+) + calcitriol + dioxygen + NADPH in the intracellular. calcitriol,NADPH:oxygen oxidoreductase (24-hydroxylating) (EC 1.14.13.126), encoded by CYP24A1.
- H2O + NADP(+) + (24R)-24,25-dihydroxycalciol <-> H(+) + dioxygen + NADPH + calcidiol in the intracellular. calcidiol,NADPH:oxygen oxidoreductase (24-hydroxylating) (EC 1.14.13.126), encoded by CYP24A1.
- H(+) + squalene + dioxygen + NADPH <-> (S)-2,3-epoxysqualene + H2O + NADP(+) in the intracellular. squalene,NADPH:oxygen oxidoreductase (2,3-epoxidizing) (EC 1.14.13.132, 1.14.99.7), encoded by SQLE.
- (S)-2,3-epoxysqualene <-> lanosterol in the intracellular. (S)-2,3-Epoxysqualene mutase (cyclizing, lanosterol-forming) (EC 5.4.99.7), encoded by LSS.
- H(+) + presqualene diphosphate + NADPH <-> diphosphate(3-) + squalene + NADP(+) in the intracellular. presqualene-diphosphate diphosphate-lyase (reducing, squalene-forming) (EC 1.3.1.-, 1.3.1.96, 2.5.1.21), encoded by FDFT1.
- 2 Farnesyl diphosphate <-> diphosphate(3-) + presqualene diphosphate in the intracellular. farnesyl-diphosphate:farnesyl-diphosphate farnesyltransferase (EC 2.5.1.-, 2.5.1.103, 2.5.1.21, 2.5.1.96), encoded by FDFT1.
- 5-dehydroavenasterol <-> isofucosterol in the intracellular. R07487 (EC 1.3.1.21), encoded by DHCR7.

Genes: SC5D, EBP, DHCR7, DHCR24, CYP51A1, TM7SF2, LSS, NSDHL, MSMO1, FAXDC2, HSD17B7, LIPA, CEL, SOAT2, SOAT1, CYP2R1, CYP27B1, CYP24A1, FDFT1, SQLE